# Co-factor and vitamine metabolism > biotin;lipid metabolism > FA synthesis and FA elongation > acetyl CoA carboxylation > heteromeric complex > biotin carboxyl carrier protein;lipid metabolism

Organism: Chlamydomonas reinhardtii
Source: MapMan bin assignment (MapMan 3, JGI v5.5)

Co-factor and vitamine metabolism > biotin;lipid metabolism > FA synthesis and FA elongation > acetyl CoA carboxylation > heteromeric complex > biotin carboxyl carrier protein;lipid metabolism > FA synthesis and FA elongation (1):
CHLRE_17g715250v5

Parent bin: Co-factor and vitamine metabolism > biotin;lipid metabolism > FA synthesis and FA elongation > acetyl CoA carboxylation > heteromeric complex
Child terms with annotated genes: Co-factor and vitamine metabolism > biotin;lipid metabolism > FA synthesis and FA elongation > acetyl CoA carboxylation > heteromeric complex > biotin carboxyl carrier protein;lipid metabolism > FA synthesis and FA elongation (1)
